Organism: Moorella mulderi DSM 14980. Proteins placed by automatic annotation (unreviewed entries).

Sub-pathway: FAD from FMN
Step 1 of 1: FAD synthase (EC 2.7.7.2); riboflavin kinase (EC 2.7.1.26). Genes: ribF (MOMUL_17550, A0A151AX94)
  FMN + ATP + H(+) = FAD + diphosphate [RHEA:17237]
  riboflavin + ATP = FMN + ADP + H(+) [RHEA:14357]

Pathway: FAD biosynthesis (cofactor biosynthesis) in Moorella mulderi DSM 14980.
